# ADH7
Organism: Homo sapiens
Evidence: text mining, prediction, high-throughput screens or automatic expansion of pathway diagrams; not curated as such by hand
Identifier: P40394
Protein name: All-trans-retinol dehydrogenase [NAD(+)] ADH7

Text-mined or predicted regulation:
JUN (Transcription factor Jun) induces transcription of ADH7 [ExTRI, RegNetwork, TRED, DoRothEA confidence D; PMID 9703017]
Transcription factors without a cited paper, each regulates transcription of ADH7: CEBPA, CTCF, GATA3, MITF [PAZAR, DoRothEA confidence D]; FOXA1, HNF4A [ARACNe-GTEx, PAZAR, DoRothEA confidence D]